10093 (GEMsforTrophicLevels): Transport reactions (part 14 of 19)
Organism: Mus pahari
3956 reactions and 596 genes.

2868. Transport of ArgGluPro, Extracellular (ARGGLUPROt)
   H+ [extracellular] + Arginyl-Glutamyl-Proline [extracellular] <-> H+ [cytosol] + Arginyl-Glutamyl-Proline [cytosol]
   Genes: Slc15a2 or Slc15a1

2869. Transport of ArgGlyGly, Extracellular (ARGGLYGLYt)
   H+ [extracellular] + Arginyl-Glycyl-Glycine [extracellular] <-> H+ [cytosol] + Arginyl-Glycyl-Glycine [cytosol]
   Genes: Slc15a2 or Slc15a1

2870. Transport of ArgHisThr, Extracellular (ARGHISTHRt)
   H+ [extracellular] + Arginyl-Histidyl-Threonine [extracellular] <-> H+ [cytosol] + Arginyl-Histidyl-Threonine [cytosol]
   Genes: Slc15a2 or Slc15a1

2871. Transport of ArgLeuPhe, Extracellular (ARGLEUPHEt)
   H+ [extracellular] + Arginyl-Leucyl-Phenylalanine [extracellular] <-> H+ [cytosol] + Arginyl-Leucyl-Phenylalanine [cytosol]
   Genes: Slc15a2 or Slc15a1

2872. Transport of ArgLysAsp, Extracellular (ARGLYSASPt)
   H+ [extracellular] + Arginyl-Lysyl-Aspartate [extracellular] <-> H+ [cytosol] + Arginyl-Lysyl-Aspartate [cytosol]
   Genes: Slc15a2 or Slc15a1

2873. Transport of ArgPheArg, Extracellular (ARGPHEARGt)
   H+ [extracellular] + Arginyl-Phenylalanine-Arginine [extracellular] <-> H+ [cytosol] + Arginyl-Phenylalanine-Arginine [cytosol]
   Genes: Slc15a2 or Slc15a1

2874. Transport of ArgProMet, Extracellular (ARGPROMETt)
   H+ [extracellular] + Arginyl-Prolyl-Methionine [extracellular] <-> H+ [cytosol] + Arginyl-Prolyl-Methionine [cytosol]
   Genes: Slc15a2 or Slc15a1

2875. Transport of ArgProThr, Extracellular (ARGPROTHRt)
   H+ [extracellular] + Arginyl-Prolyl-Threonine [extracellular] <-> H+ [cytosol] + Arginyl-Prolyl-Threonine [cytosol]
   Genes: Slc15a2 or Slc15a1

2876. Transport of ArgSerSer, Extracellular (ARGSERSERt)
   H+ [extracellular] + Arginyl-Seryl-Serine [extracellular] <-> H+ [cytosol] + Arginyl-Seryl-Serine [cytosol]
   Genes: Slc15a2 or Slc15a1

2877. Transport of ArgtyrVal, Extracellular (ARGTYRVALt)
   H+ [extracellular] + Argtyrval [extracellular] <-> H+ [cytosol] + Argtyrval [cytosol]
   Genes: Slc15a2 or Slc15a1

2878. Transport of ArgValCys, Extracellular (ARGVALCYSt)
   H+ [extracellular] + Arginyl-Valyl-Cysteine [extracellular] <-> H+ [cytosol] + Arginyl-Valyl-Cysteine [cytosol]
   Genes: Slc15a2 or Slc15a1

2879. Transport of ArgValTrp, Extracellular (ARGVALTRPt)
   H+ [extracellular] + Arginyl-Valyl-Tryptophan [extracellular] <-> H+ [cytosol] + Arginyl-Valyl-Tryptophan [cytosol]
   Genes: Slc15a2 or Slc15a1

2880. Transport of AsnAsnArg, Extracellular (ASNASNARGt)
   H+ [extracellular] + Asparaginyl-Asparaginyl-Arginine [extracellular] <-> H+ [cytosol] + Asparaginyl-Asparaginyl-Arginine [cytosol]
   Genes: Slc15a2 or Slc15a1

2881. Transport of AsnCysCys, Extracellular (ASNCYSCYSt)
   H+ [extracellular] + Asparaginyl-Cysteinyl-Cysteine [extracellular] <-> H+ [cytosol] + Asparaginyl-Cysteinyl-Cysteine [cytosol]
   Genes: Slc15a2 or Slc15a1

2882. Transport of AsnMetPro, Extracellular (ASNMETPROt)
   H+ [extracellular] + Asparaginyl-Methionyl-Proline [extracellular] <-> H+ [cytosol] + Asparaginyl-Methionyl-Proline [cytosol]
   Genes: Slc15a2 or Slc15a1

2883. Transport of AsnPheAsp, Extracellular (ASNPHEASPt)
   H+ [extracellular] + Asparaginyl-Phenylalanyl-Aspartate [extracellular] <-> H+ [cytosol] + Asparaginyl-Phenylalanyl-Aspartate [cytosol]
   Genes: Slc15a2 or Slc15a1

2884. Transport of AsnPheCys, Extracellular (ASNPHECYSt)
   H+ [extracellular] + Asparaginyl-Phenylalanyl-Cysteine [extracellular] <-> H+ [cytosol] + Asparaginyl-Phenylalanyl-Cysteine [cytosol]
   Genes: Slc15a2 or Slc15a1

2885. Transport of AsntyrGly, Extracellular (ASNTYRGLYt)
   H+ [extracellular] + Asparaginyl-Tyrosyl-Glycine [extracellular] <-> H+ [cytosol] + Asparaginyl-Tyrosyl-Glycine [cytosol]
   Genes: Slc15a2 or Slc15a1

2886. Transport of AsntyrPhe, Extracellular (ASNTYRPHEt)
   H+ [extracellular] + Asparaginyl-Tyrosyl-Phenylalanine [extracellular] <-> H+ [cytosol] + Asparaginyl-Tyrosyl-Phenylalanine [cytosol]
   Genes: Slc15a2 or Slc15a1

2887. Transport of AsntyrThr, Extracellular (ASNTYRTHRt)
   H+ [extracellular] + Asparaginyl-Tyrosyl-Threonine [extracellular] <-> H+ [cytosol] + Asparaginyl-Tyrosyl-Threonine [cytosol]
   Genes: Slc15a2 or Slc15a1

2888. Transport of AspAlaArg, Extracellular (ASPALAARGt)
   H+ [extracellular] + Asparaginyl-Alanyl-Arginine [extracellular] <-> H+ [cytosol] + Asparaginyl-Alanyl-Arginine [cytosol]
   Genes: Slc15a2 or Slc15a1

2889. Transport of AspAsnGlu, Extracellular (ASPASNGLUt)
   H+ [extracellular] + Aspartyl-Asparaginyl-Glutamate [extracellular] <-> H+ [cytosol] + Aspartyl-Asparaginyl-Glutamate [cytosol]
   Genes: Slc15a2 or Slc15a1

2890. Transport of AspGlu, Extracellular (ASPGLUt)
   H+ [extracellular] + Aspartyl-Glutamate [extracellular] <-> H+ [cytosol] + Aspartyl-Glutamate [cytosol]
   Genes: Slc15a2 or Slc15a1

2891. Transport of AspGluPro, Extracellular (ASPGLUPROt)
   H+ [extracellular] + Aspartyl-Glutamyl-Proline [extracellular] <-> H+ [cytosol] + Aspartyl-Glutamyl-Proline [cytosol]
   Genes: Slc15a2 or Slc15a1

2892. Transport of AspGluTrp, Extracellular (ASPGLUTRPt)
   H+ [extracellular] + Aspartyl-Glutamyl-Tryptophan [extracellular] <-> H+ [cytosol] + Aspartyl-Glutamyl-Tryptophan [cytosol]
   Genes: Slc15a2 or Slc15a1

2893. Transport of AspHisCys, Extracellular (ASPHISCYSt)
   H+ [extracellular] + Aspartyl-Histidyl-Cysteine [extracellular] <-> H+ [cytosol] + Aspartyl-Histidyl-Cysteine [cytosol]
   Genes: Slc15a2 or Slc15a1

2894. Transport of AspHisPro, Extracellular (ASPHISPROt)
   H+ [extracellular] + Aspartyl-Histidyl-Proline [extracellular] <-> H+ [cytosol] + Aspartyl-Histidyl-Proline [cytosol]
   Genes: Slc15a2 or Slc15a1

2895. Transport of AspLysGlu, Extracellular (ASPLYSGLUt)
   H+ [extracellular] + Aspartyl-Lysyl-Glutamate [extracellular] <-> H+ [cytosol] + Aspartyl-Lysyl-Glutamate [cytosol]
   Genes: Slc15a2 or Slc15a1

2896. Transport of AspLysHis, Extracellular (ASPLYSHISt)
   H+ [extracellular] + Aspartyl-Lysyl-Histidine [extracellular] <-> H+ [cytosol] + Aspartyl-Lysyl-Histidine [cytosol]
   Genes: Slc15a2 or Slc15a1

2897. Transport of AspMetAsp, Extracellular (ASPMETASPt)
   H+ [extracellular] + Aspartyl-Methionyl-Aspartate [extracellular] <-> H+ [cytosol] + Aspartyl-Methionyl-Aspartate [cytosol]
   Genes: Slc15a2 or Slc15a1

2898. Transport of AspProLys, Extracellular (ASPPROLYSt)
   H+ [extracellular] + Aspartyl-Prolyl-Lysine [extracellular] <-> H+ [cytosol] + Aspartyl-Prolyl-Lysine [cytosol]
   Genes: Slc15a2 or Slc15a1

2899. Transport of AspValAsn, Extracellular (ASPVALASNt)
   H+ [extracellular] + Aspartyl-Valyl-Asparagine [extracellular] <-> H+ [cytosol] + Aspartyl-Valyl-Asparagine [cytosol]
   Genes: Slc15a2 or Slc15a1

2900. Transport of CysAsnMet, Extracellular (CYSASNMETt)
   H+ [extracellular] + Cystyl-Asparaginyl-Methionine [extracellular] <-> H+ [cytosol] + Cystyl-Asparaginyl-Methionine [cytosol]
   Genes: Slc15a2 or Slc15a1

2901. Transport of CysAspPhe, Extracellular (CYSASPPHEt)
   H+ [extracellular] + Cystyl-Aspartyl-Phenylalanine [extracellular] <-> H+ [cytosol] + Cystyl-Aspartyl-Phenylalanine [cytosol]
   Genes: Slc15a2 or Slc15a1

2902. Transport of CysCys, Extracellular (CYSCYSt)
   H+ [extracellular] + Cystyl-Cysteine [extracellular] <-> H+ [cytosol] + Cystyl-Cysteine [cytosol]
   Genes: Slc15a2 or Slc15a1

2903. Transport of CysGlnMet, Extracellular (CYSGLNMETt)
   H+ [extracellular] + Cystyl-Glutaminyl-Methionine [extracellular] <-> H+ [cytosol] + Cystyl-Glutaminyl-Methionine [cytosol]
   Genes: Slc15a2 or Slc15a1

2904. Transport of CysGluHis, Extracellular (CYSGLUHISt)
   H+ [extracellular] + Cystyl-Glutamyl-Histidine [extracellular] <-> H+ [cytosol] + Cystyl-Glutamyl-Histidine [cytosol]
   Genes: Slc15a2 or Slc15a1

2905. Transport of CysGluTrp, Extracellular (CYSGLUTRPt)
   H+ [extracellular] + Cystyl-Glutamyl-Tryptophan [extracellular] <-> H+ [cytosol] + Cystyl-Glutamyl-Tryptophan [cytosol]
   Genes: Slc15a2 or Slc15a1

2906. Transport of CysLeuThr, Extracellular (CYSLEUTHRt)
   H+ [extracellular] + Cystyl-Leucyl-Threonine [extracellular] <-> H+ [cytosol] + Cystyl-Leucyl-Threonine [cytosol]
   Genes: Slc15a2 or Slc15a1

2907. Transport of CysSerMet, Extracellular (CYSSERMETt)
   H+ [extracellular] + Cystyl-Seryl-Methionine [extracellular] <-> H+ [cytosol] + Cystyl-Seryl-Methionine [cytosol]
   Genes: Slc15a2 or Slc15a1

2908. Transport of CystyrAsn, Extracellular (CYSTYRASNt)
   H+ [extracellular] + Cystyl-Tyrosyl-Asparagine [extracellular] <-> H+ [cytosol] + Cystyl-Tyrosyl-Asparagine [cytosol]
   Genes: Slc15a2 or Slc15a1

2909. Transport of GlnAsnGln, Extracellular (GLNASNGLNt)
   H+ [extracellular] + Glutaminyl-Asparaginyl-Glutamine [extracellular] <-> H+ [cytosol] + Glutaminyl-Asparaginyl-Glutamine [cytosol]
   Genes: Slc15a2 or Slc15a1

2910. Transport of GlnHisHis, Extracellular (GLNHISHISt)
   H+ [extracellular] + Glutaminyl-Histidyl-Histidine [extracellular] <-> H+ [cytosol] + Glutaminyl-Histidyl-Histidine [cytosol]
   Genes: Slc15a2 or Slc15a1

2911. Transport of GlnHisLys, Extracellular (GLNHISLYSt)
   H+ [extracellular] + Glutaminyl-Histidyl-Lysine [extracellular] <-> H+ [cytosol] + Glutaminyl-Histidyl-Lysine [cytosol]
   Genes: Slc15a2 or Slc15a1

2912. Transport of GlnLysLys, Extracellular (GLNLYSLYSt)
   H+ [extracellular] + Glutaminyl-Lysyl-Lysine [extracellular] <-> H+ [cytosol] + Glutaminyl-Lysyl-Lysine [cytosol]
   Genes: Slc15a2 or Slc15a1

2913. Transport of GlnLysTrp, Extracellular (GLNLYSTRPt)
   H+ [extracellular] + Glutaminyl-Lysyl-Tryptophan [extracellular] <-> H+ [cytosol] + Glutaminyl-Lysyl-Tryptophan [cytosol]
   Genes: Slc15a2 or Slc15a1

2914. Transport of GlnProGlu, Extracellular (GLNPROGLUt)
   H+ [extracellular] + Glutaminyl-Prolyl-Glutamate [extracellular] <-> H+ [cytosol] + Glutaminyl-Prolyl-Glutamate [cytosol]
   Genes: Slc15a2 or Slc15a1

2915. Transport of GlnTrpGlu, Extracellular (GLNTRPGLUt)
   H+ [extracellular] + Glutaminyl-Tryptophanyl-Glutamate [extracellular] <-> H+ [cytosol] + Glutaminyl-Tryptophanyl-Glutamate [cytosol]
   Genes: Slc15a2 or Slc15a1

2916. Transport of GlntyrLeu, Extracellular (GLNTYRLEUt)
   H+ [extracellular] + Glutaminyl-Tyrosyl-Leucine [extracellular] <-> H+ [cytosol] + Glutaminyl-Tyrosyl-Leucine [cytosol]
   Genes: Slc15a2 or Slc15a1

2917. Transport of GluArgLeu, Extracellular (GLUARGLEUt)
   H+ [extracellular] + Glutaminyl-Arginyl-Leucine [extracellular] <-> H+ [cytosol] + Glutaminyl-Arginyl-Leucine [cytosol]
   Genes: Slc15a2 or Slc15a1

2918. Transport of GluAsnLeu, Extracellular (GLUASNLEUt)
   H+ [extracellular] + Glutaminyl-Asparaginyl-Leucine [extracellular] <-> H+ [cytosol] + Glutaminyl-Asparaginyl-Leucine [cytosol]
   Genes: Slc15a2 or Slc15a1

2919. Transport of GluGlu, Extracellular (GLUGLUt)
   H+ [extracellular] + Glutamyl-Glutamate [extracellular] <-> H+ [cytosol] + Glutamyl-Glutamate [cytosol]
   Genes: Slc15a2 or Slc15a1

2920. Transport of GluIleLys, Extracellular (GLUILELYSt)
   H+ [extracellular] + Glutamyl-Isoleucyl-Lysine [extracellular] <-> H+ [cytosol] + Glutamyl-Isoleucyl-Lysine [cytosol]
   Genes: Slc15a2 or Slc15a1

2921. Transport of GluLeu, Extracellular (GLULEUt)
   H+ [extracellular] + Glutamyl-Leucine [extracellular] <-> H+ [cytosol] + Glutamyl-Leucine [cytosol]
   Genes: Slc15a2 or Slc15a1

2922. Transport of GluMet, Extracellular (GLUMETt)
   H+ [extracellular] + Glutamyl-Methionine [extracellular] <-> H+ [cytosol] + Glutamyl-Methionine [cytosol]
   Genes: Slc15a2 or Slc15a1

2923. Transport of GluMetHis, Extracellular (GLUMETHISt)
   H+ [extracellular] + Glutamyl-Methioninyl-Histidine [extracellular] <-> H+ [cytosol] + Glutamyl-Methioninyl-Histidine [cytosol]
   Genes: Slc15a2 or Slc15a1

2924. Transport of GluThr, Extracellular (GLUTHRt)
   H+ [extracellular] + Glutamyl-Threonine [extracellular] <-> H+ [cytosol] + Glutamyl-Threonine [cytosol]
   Genes: Slc15a2 or Slc15a1

2925. Transport of GluThrLys, Extracellular (GLUTHRLYSt)
   H+ [extracellular] + Glutamyl-Threonyl-Lysine [extracellular] <-> H+ [cytosol] + Glutamyl-Threonyl-Lysine [cytosol]
   Genes: Slc15a2 or Slc15a1

2926. Transport of GluTrpAla, Extracellular (GLUTRPALAt)
   H+ [extracellular] + Glutamyl-Tryptophanyl-Alanine [extracellular] <-> H+ [cytosol] + Glutamyl-Tryptophanyl-Alanine [cytosol]
   Genes: Slc15a2 or Slc15a1

2927. Transport of GlyHisAsn, Extracellular (GLYHISASNt)
   H+ [extracellular] + Glycyl-Histidyl-Asparagine [extracellular] <-> H+ [cytosol] + Glycyl-Histidyl-Asparagine [cytosol]
   Genes: Slc15a2 or Slc15a1

2928. Transport of GlyHisLys, Extracellular (GLYHISLYSt)
   H+ [extracellular] + Glycyl-Histidyl-Lysine [extracellular] <-> H+ [cytosol] + Glycyl-Histidyl-Lysine [cytosol]
   Genes: Slc15a2 or Slc15a1

2929. Transport of GlyLysCys, Extracellular (GLYLYSCYSt)
   H+ [extracellular] + Glycyl-Lysyl-Cysteine [extracellular] <-> H+ [cytosol] + Glycyl-Lysyl-Cysteine [cytosol]
   Genes: Slc15a2 or Slc15a1

2930. Transport of GlyLysPhe, Extracellular (GLYLYSPHEt)
   H+ [extracellular] + Glycyl-Lysyl-Phenylalanine [extracellular] <-> H+ [cytosol] + Glycyl-Lysyl-Phenylalanine [cytosol]
   Genes: Slc15a2 or Slc15a1

2931. Transport of GlytyrLys, Extracellular (GLYTYRLYSt)
   H+ [extracellular] + Glycyl-Tyrosyl-Lysine [extracellular] <-> H+ [cytosol] + Glycyl-Tyrosyl-Lysine [cytosol]
   Genes: Slc15a2 or Slc15a1

2932. Transport of GlyValHis, Extracellular (GLYVALHISt)
   H+ [extracellular] + Glycyl-Valyl-Histidine [extracellular] <-> H+ [cytosol] + Glycyl-Valyl-Histidine [cytosol]
   Genes: Slc15a2 or Slc15a1

2933. Transport of HisArgCys, Extracellular (HISARGCYSt)
   H+ [extracellular] + Histidyl-Arginyl-Cysteine [extracellular] <-> H+ [cytosol] + Histidyl-Arginyl-Cysteine [cytosol]
   Genes: Slc15a2 or Slc15a1

2934. Transport of HisArgSer, Extracellular (HISARGSERt)
   H+ [extracellular] + Histidyl-Arginyl-Serine [extracellular] <-> H+ [cytosol] + Histidyl-Arginyl-Serine [cytosol]
   Genes: Slc15a2 or Slc15a1

2935. Transport of HisAsp, Extracellular (HISASPt)
   H+ [extracellular] + Histidyl-Aspartate [extracellular] <-> H+ [cytosol] + Histidyl-Aspartate [cytosol]
   Genes: Slc15a2 or Slc15a1

2936. Transport of HisCysCys, Extracellular (HISCYSCYSt)
   H+ [extracellular] + Histidyl-Cystyl-Cysteine [extracellular] <-> H+ [cytosol] + Histidyl-Cystyl-Cysteine [cytosol]
   Genes: Slc15a2 or Slc15a1

2937. Transport of HisGlnAla, Extracellular (HISGLNALAt)
   H+ [extracellular] + Histidyl-Glutaminyl-Alanine [extracellular] <-> H+ [cytosol] + Histidyl-Glutaminyl-Alanine [cytosol]
   Genes: Slc15a2 or Slc15a1

2938. Transport of HisGlu, Extracellular (HISGLUt)
   H+ [extracellular] + Histidyl-Glutamate [extracellular] <-> H+ [cytosol] + Histidyl-Glutamate [cytosol]
   Genes: Slc15a2 or Slc15a1

2939. Transport of HisGluGln, Extracellular (HISGLUGLNt)
   H+ [extracellular] + Histidyl-Glutamyl-Glutamine [extracellular] <-> H+ [cytosol] + Histidyl-Glutamyl-Glutamine [cytosol]
   Genes: Slc15a2 or Slc15a1

2940. Transport of HisGlyLys, Extracellular (HISGLYLYSt)
   H+ [extracellular] + Histidyl-Lysyl-Lysine [extracellular] <-> H+ [cytosol] + Histidyl-Lysyl-Lysine [cytosol]
   Genes: Slc15a2 or Slc15a1

2941. Transport of HisHisLys, Extracellular (HISHISLYSt)
   H+ [extracellular] + Histidyl-Histidyl-Lysine [extracellular] <-> H+ [cytosol] + Histidyl-Histidyl-Lysine [cytosol]
   Genes: Slc15a2 or Slc15a1

2942. Transport of HisLysAla, Extracellular (HISLYSALAt)
   H+ [extracellular] + Histidyl-Lysyl-Alanine [extracellular] <-> H+ [cytosol] + Histidyl-Lysyl-Alanine [cytosol]
   Genes: Slc15a2 or Slc15a1

2943. Transport of HisLysGlu, Extracellular (HISLYSGLUt)
   H+ [extracellular] + Histidyl-Lysyl-Glutamate [extracellular] <-> H+ [cytosol] + Histidyl-Lysyl-Glutamate [cytosol]
   Genes: Slc15a2 or Slc15a1

2944. Transport of HisLysIle, Extracellular (HISLYSILEt)
   H+ [extracellular] + Histidyl-Lysyl-Isoleucine [extracellular] <-> H+ [cytosol] + Histidyl-Lysyl-Isoleucine [cytosol]
   Genes: Slc15a2 or Slc15a1

2945. Transport of HisLysThr, Extracellular (HISLYSTHRt)
   H+ [extracellular] + Histidyl-Lysyl-Threonine [extracellular] <-> H+ [cytosol] + Histidyl-Lysyl-Threonine [cytosol]
   Genes: Slc15a2 or Slc15a1

2946. Transport of HisLysVal, Extracellular (HISLYSVALt)
   H+ [extracellular] + Histidyl-Lysyl-Valine [extracellular] <-> H+ [cytosol] + Histidyl-Lysyl-Valine [cytosol]
   Genes: Slc15a2 or Slc15a1

2947. Transport of HisMet, Extracellular (HISMETt)
   H+ [extracellular] + Histidyl-Methionine [extracellular] <-> H+ [cytosol] + Histidyl-Methionine [cytosol]
   Genes: Slc15a2 or Slc15a1

2948. Transport of HisMetGln, Extracellular (HISMETGLNt)
   H+ [extracellular] + Histidyl-Methionyl-Glutamine [extracellular] <-> H+ [cytosol] + Histidyl-Methionyl-Glutamine [cytosol]
   Genes: Slc15a2 or Slc15a1

2949. Transport of HisPheArg, Extracellular (HISPHEARGt)
   H+ [extracellular] + Histidyl-Phenylalanyl-Arginine [extracellular] <-> H+ [cytosol] + Histidyl-Phenylalanyl-Arginine [cytosol]
   Genes: Slc15a2 or Slc15a1

2950. Transport of HisProLys, Extracellular (HISPROLYSt)
   H+ [extracellular] + Histidyl-Prolyl-Lysine [extracellular] <-> H+ [cytosol] + Histidyl-Prolyl-Lysine [cytosol]
   Genes: Slc15a2 or Slc15a1

2951. Transport of HisTrpHis, Extracellular (HISTRPHISt)
   H+ [extracellular] + Histidyl-Tryptophanyl-Histidine [extracellular] <-> H+ [cytosol] + Histidyl-Tryptophanyl-Histidine [cytosol]
   Genes: Slc15a2 or Slc15a1

2952. Transport of IleArgIle, Extracellular (ILEARGILEt)
   H+ [extracellular] + Isoleucyl-Arginyl-Isoleucine [extracellular] <-> H+ [cytosol] + Isoleucyl-Arginyl-Isoleucine [cytosol]
   Genes: Slc15a2 or Slc15a1

2953. Transport of IleAsnHis, Extracellular (ILEASNHISt)
   H+ [extracellular] + Isoleucyl-Asparaginyl-Histidine [extracellular] <-> H+ [cytosol] + Isoleucyl-Asparaginyl-Histidine [cytosol]
   Genes: Slc15a2 or Slc15a1

2954. Transport of IleAsp, Extracellular (ILEASPt)
   H+ [extracellular] + Isolecyl-Aspartate [extracellular] <-> H+ [cytosol] + Isolecyl-Aspartate [cytosol]
   Genes: Slc15a2 or Slc15a1

2955. Transport of IleGlnGlu, Extracellular (ILEGLNGLUt)
   H+ [extracellular] + Isolecyl-Glutaminyl-Glutamate [extracellular] <-> H+ [cytosol] + Isolecyl-Glutaminyl-Glutamate [cytosol]
   Genes: Slc15a2 or Slc15a1

2956. Transport of IleGlyArg, Extracellular (ILEGLYARGt)
   H+ [extracellular] + Isolecyl-Glycyl-Arginine [extracellular] <-> H+ [cytosol] + Isolecyl-Glycyl-Arginine [cytosol]
   Genes: Slc15a2 or Slc15a1

2957. Transport of IleProLys, Extracellular (ILEPROLYSt)
   H+ [extracellular] + Isolecyl-Prolyl-Lysine [extracellular] <-> H+ [cytosol] + Isolecyl-Prolyl-Lysine [cytosol]
   Genes: Slc15a2 or Slc15a1

2958. Transport of IleSerArg, Extracellular (ILESERARGt)
   H+ [extracellular] + Isolecyl-Seryl-Arginine [extracellular] <-> H+ [cytosol] + Isolecyl-Seryl-Arginine [cytosol]
   Genes: Slc15a2 or Slc15a1

2959. Transport of IleTrptyr, Extracellular (ILETRPTYRt)
   H+ [extracellular] + Isolecyl-Tryptophanyl-Tyrosine [extracellular] <-> H+ [cytosol] + Isolecyl-Tryptophanyl-Tyrosine [cytosol]
   Genes: Slc15a2 or Slc15a1

2960. Transport of LeuAlaArg, Extracellular (LEUALAARGt)
   H+ [extracellular] + Leucyl-Alanyl-Arginine [extracellular] <-> H+ [cytosol] + Leucyl-Alanyl-Arginine [cytosol]
   Genes: Slc15a2 or Slc15a1

2961. Transport of LeuAsnAsp, Extracellular (LEUASNASPt)
   H+ [extracellular] + Leucyl-Asparaginyl-Aspartate [extracellular] <-> H+ [cytosol] + Leucyl-Asparaginyl-Aspartate [cytosol]
   Genes: Slc15a2 or Slc15a1

2962. Transport of LeuAspLys, Extracellular (LEUASPLYSt)
   H+ [extracellular] + Leucyl-Aspartyl-Lysine [extracellular] <-> H+ [cytosol] + Leucyl-Aspartyl-Lysine [cytosol]
   Genes: Slc15a2 or Slc15a1

2963. Transport of LeuLeuTrp, Extracellular (LEULEUTRPt)
   H+ [extracellular] + Leucyl-Leucyl-Tryptophan [extracellular] <-> H+ [cytosol] + Leucyl-Leucyl-Tryptophan [cytosol]
   Genes: Slc15a2 or Slc15a1

2964. Transport of LeuPro, Extracellular (LEUPROt)
   H+ [extracellular] + Leucyl-Proline [extracellular] <-> H+ [cytosol] + Leucyl-Proline [cytosol]
   Genes: Slc15a2 or Slc15a1

2965. Transport of LeuProArg, Extracellular (LEUPROARGt)
   H+ [extracellular] + Leucyl-Prolyl-Arginine [extracellular] <-> H+ [cytosol] + Leucyl-Prolyl-Arginine [cytosol]
   Genes: Slc15a2 or Slc15a1

2966. Transport of LeuSerTrp, Extracellular (LEUSERTRPt)
   H+ [extracellular] + Leucyl-Seryl-Tryptophan [extracellular] <-> H+ [cytosol] + Leucyl-Seryl-Tryptophan [cytosol]
   Genes: Slc15a2 or Slc15a1

2967. Transport of LeuTrp, Extracellular (LEUTRPt)
   H+ [extracellular] + Leucyl-Tryptophan [extracellular] <-> H+ [cytosol] + Leucyl-Tryptophan [cytosol]
   Genes: Slc15a2 or Slc15a1

2968. Transport of LeuTrpArg, Extracellular (LEUTRPARGt)
   H+ [extracellular] + Leucyl-Tryptophanyl-Arginine [extracellular] <-> H+ [cytosol] + Leucyl-Tryptophanyl-Arginine [cytosol]
   Genes: Slc15a2 or Slc15a1

2969. Transport of Leutyrtyr, Extracellular (LEUTYRTYRt)
   H+ [extracellular] + Leucyl-Tyrosyl-Tyrosine [extracellular] <-> H+ [cytosol] + Leucyl-Tyrosyl-Tyrosine [cytosol]
   Genes: Slc15a2 or Slc15a1

2970. Transport of LeuVal, Extracellular (LEUVALt)
   H+ [extracellular] + Leucyl-Valine [extracellular] <-> H+ [cytosol] + Leucyl-Valine [cytosol]
   Genes: Slc15a2 or Slc15a1

2971. Transport of LysArgLeu, Extracellular (LYSARGLEUt)
   H+ [extracellular] + Lysyl-Arginyl-Leucine [extracellular] <-> H+ [cytosol] + Lysyl-Arginyl-Leucine [cytosol]
   Genes: Slc15a2 or Slc15a1

2972. Transport of LysCysHis, Extracellular (LYSCYSHISt)
   H+ [extracellular] + Lysyl-Cysteinyl-Histidine [extracellular] <-> H+ [cytosol] + Lysyl-Cysteinyl-Histidine [cytosol]
   Genes: Slc15a2 or Slc15a1

2973. Transport of LysGlnPhe, Extracellular (LYSGLNPHEt)
   H+ [extracellular] + Lysyl-Glutaminyl-Phenylalanine [extracellular] <-> H+ [cytosol] + Lysyl-Glutaminyl-Phenylalanine [cytosol]
   Genes: Slc15a2 or Slc15a1

2974. Transport of LysGluGlu, Extracellular (LYSGLUGLUt)
   H+ [extracellular] + Lysyl-Glutamyl-Glutamate [extracellular] <-> H+ [cytosol] + Lysyl-Glutamyl-Glutamate [cytosol]
   Genes: Slc15a2 or Slc15a1

2975. Transport of LysLysLys, Extracellular (LYSLYSLYSt)
   H+ [extracellular] + Lysyl-Lysyl-Lysine [extracellular] <-> H+ [cytosol] + Lysyl-Lysyl-Lysine [cytosol]
   Genes: Slc15a2 or Slc15a1

2976. Transport of LysPheIle, Extracellular (LYSPHEILEt)
   H+ [extracellular] + Lysyl-Phenylalanyl-Isoleucine [extracellular] <-> H+ [cytosol] + Lysyl-Phenylalanyl-Isoleucine [cytosol]
   Genes: Slc15a2 or Slc15a1

2977. Transport of LysTrpArg, Extracellular (LYSTRPARGt)
   H+ [extracellular] + Lysyl-Tryptophanyl-Arginine [extracellular] <-> H+ [cytosol] + Lysyl-Tryptophanyl-Arginine [cytosol]
   Genes: Slc15a2 or Slc15a1

2978. Transport of LystyrIle, Extracellular (LYSTYRILEt)
   H+ [extracellular] + Lysyl-Tyrosyl-Isoleucine [extracellular] <-> H+ [cytosol] + Lysyl-Tyrosyl-Isoleucine [cytosol]
   Genes: Slc15a2 or Slc15a1

2979. Transport of LysValPhe, Extracellular (LYSVALPHEt)
   H+ [extracellular] + Lysyl-Valyl-Phenylalanine [extracellular] <-> H+ [cytosol] + Lysyl-Valyl-Phenylalanine [cytosol]
   Genes: Slc15a2 or Slc15a1

2980. Transport of LysValTrp, Extracellular (LYSVALTRPt)
   H+ [extracellular] + Lysyl-Valyl-Tryptophan [extracellular] <-> H+ [cytosol] + Lysyl-Valyl-Tryptophan [cytosol]
   Genes: Slc15a2 or Slc15a1

2981. Transport of MetArgLeu, Extracellular (METARGLEUt)
   H+ [extracellular] + Methionyl-Arginyl-Leucine [extracellular] <-> H+ [cytosol] + Methionyl-Arginyl-Leucine [cytosol]
   Genes: Slc15a2 or Slc15a1

2982. Transport of MetAsntyr, Extracellular (METASNTYRt)
   H+ [extracellular] + Methionyl-Asparaginyl-Tyrosine [extracellular] <-> H+ [cytosol] + Methionyl-Asparaginyl-Tyrosine [cytosol]
   Genes: Slc15a2 or Slc15a1

2983. Transport of MetGlntyr, Extracellular (METGLNTYRt)
   H+ [extracellular] + Methionyl-Glutaminyl-Tyrosine [extracellular] <-> H+ [cytosol] + Methionyl-Glutaminyl-Tyrosine [cytosol]
   Genes: Slc15a2 or Slc15a1

2984. Transport of MetGlyArg, Extracellular (METGLYARGt)
   H+ [extracellular] + Methionyl-Glycyl-Arginine [extracellular] <-> H+ [cytosol] + Methionyl-Glycyl-Arginine [cytosol]
   Genes: Slc15a2 or Slc15a1

2985. Transport of MetHisLys, Extracellular (METHISLYSt)
   H+ [extracellular] + Methionyl-Histidyl-Lysine [extracellular] <-> H+ [cytosol] + Methionyl-Histidyl-Lysine [cytosol]
   Genes: Slc15a2 or Slc15a1

2986. Transport of MetMetIle, Extracellular (METMETILEt)
   H+ [extracellular] + Methionyl-Methionyl-Isoleucine [extracellular] <-> H+ [cytosol] + Methionyl-Methionyl-Isoleucine [cytosol]
   Genes: Slc15a2 or Slc15a1

2987. Transport of MetPheArg, Extracellular (METPHEARGt)
   H+ [extracellular] + Methionyl-Phenylalanyl-Arginine [extracellular] <-> H+ [cytosol] + Methionyl-Phenylalanyl-Arginine [cytosol]
   Genes: Slc15a2 or Slc15a1

2988. Transport of MetTrpPhe, Extracellular (METTRPPHEt)
   H+ [extracellular] + Methionyl-Tryptophanyl-Phenylalanine [extracellular] <-> H+ [cytosol] + Methionyl-Tryptophanyl-Phenylalanine [cytosol]
   Genes: Slc15a2 or Slc15a1

2989. Transport of PheAsnMet, Extracellular (PHEASNMETt)
   H+ [extracellular] + Phenylalanyl-Asparaginyl-Methionine [extracellular] <-> H+ [cytosol] + Phenylalanyl-Asparaginyl-Methionine [cytosol]
   Genes: Slc15a2 or Slc15a1

2990. Transport of PheAsp, Extracellular (PHEASPt)
   H+ [extracellular] + Phenylalanyl-Aspartate [extracellular] <-> H+ [cytosol] + Phenylalanyl-Aspartate [cytosol]
   Genes: Slc15a2 or Slc15a1

2991. Transport of PheGlnPhe, Extracellular (PHEGLNPHEt)
   H+ [extracellular] + Phenylalanyl-Glutaminyl-Phenylalanine [extracellular] <-> H+ [cytosol] + Phenylalanyl-Glutaminyl-Phenylalanine [cytosol]
   Genes: Slc15a2 or Slc15a1

2992. Transport of PheLeu, Extracellular (PHELEUt)
   H+ [extracellular] + Phenylalanyl-Leucine [extracellular] <-> H+ [cytosol] + Phenylalanyl-Leucine [cytosol]
   Genes: Slc15a2 or Slc15a1

2993. Transport of PheLeuAsp, Extracellular (PHELEUASPt)
   H+ [extracellular] + Phenylalanyl-Leucyl-Aspartate [extracellular] <-> H+ [cytosol] + Phenylalanyl-Leucyl-Aspartate [cytosol]
   Genes: Slc15a2 or Slc15a1

2994. Transport of PheLeuHis, Extracellular (PHELEUHISt)
   H+ [extracellular] + Phenylalanyl-Leucyl-Histidine [extracellular] <-> H+ [cytosol] + Phenylalanyl-Leucyl-Histidine [cytosol]
   Genes: Slc15a2 or Slc15a1

2995. Transport of PheLysAla, Extracellular (PHELYSALAt)
   H+ [extracellular] + Phenylalanyl-Lysyl-Alanine [extracellular] <-> H+ [cytosol] + Phenylalanyl-Lysyl-Alanine [cytosol]
   Genes: Slc15a2 or Slc15a1

2996. Transport of PheLysPro, Extracellular (PHELYSPROt)
   H+ [extracellular] + Phenylalanyl-Lysyl-Proline [extracellular] <-> H+ [cytosol] + Phenylalanyl-Lysyl-Proline [cytosol]
   Genes: Slc15a2 or Slc15a1

2997. Transport of PhePhe, Extracellular (PHEPHEt)
   H+ [extracellular] + Phenylalanyl-Phenylalanine [extracellular] <-> H+ [cytosol] + Phenylalanyl-Phenylalanine [cytosol]
   Genes: Slc15a2 or Slc15a1

2998. Transport of PhePheAsn, Extracellular (PHEPHEASNt)
   H+ [extracellular] + Phenylalanyl-Phenylalaninyl-Asparagine [extracellular] <-> H+ [cytosol] + Phenylalanyl-Phenylalaninyl-Asparagine [cytosol]
   Genes: Slc15a2 or Slc15a1

2999. Transport of PhePheThr, Extracellular (PHEPHETHRt)
   H+ [extracellular] + Phenylalanyl-Phenylalaninyl-Threonine [extracellular] <-> H+ [cytosol] + Phenylalanyl-Phenylalaninyl-Threonine [cytosol]
   Genes: Slc15a2 or Slc15a1

3000. Transport of PheProArg, Extracellular (PHEPROARGt)
   H+ [extracellular] + Phenylalanyl-Prolyl-Arginine [extracellular] <-> H+ [cytosol] + Phenylalanyl-Prolyl-Arginine [cytosol]
   Genes: Slc15a2 or Slc15a1

3001. Transport of PheSerTrp, Extracellular (PHESERTRPt)
   H+ [extracellular] + Phenylalanyl-Seryl-Tryptophan [extracellular] <-> H+ [cytosol] + Phenylalanyl-Seryl-Tryptophan [cytosol]
   Genes: Slc15a2 or Slc15a1

3002. Transport of PheThrLys, Extracellular (PHETHRLYSt)
   H+ [extracellular] + Phenylalanyl-Threonyl-Lysine [extracellular] <-> H+ [cytosol] + Phenylalanyl-Threonyl-Lysine [cytosol]
   Genes: Slc15a2 or Slc15a1

3003. Transport of PheTrpLeu, Extracellular (PHETRPLEUt)
   H+ [extracellular] + Phenylalanyl-Tryptophanyl-Leucine [extracellular] <-> H+ [cytosol] + Phenylalanyl-Tryptophanyl-Leucine [cytosol]
   Genes: Slc15a2 or Slc15a1

3004. Transport of Phetyr, Extracellular (PHETYRt)
   H+ [extracellular] + Phenylalanyl-Tyrosine [extracellular] <-> H+ [cytosol] + Phenylalanyl-Tyrosine [cytosol]
   Genes: Slc15a2 or Slc15a1

3005. Transport of PhetyrGln, Extracellular (PHETYRGLNt)
   H+ [extracellular] + Phenylalanyl-Tyrosinyl-Glutamine [extracellular] <-> H+ [cytosol] + Phenylalanyl-Tyrosinyl-Glutamine [cytosol]
   Genes: Slc15a2 or Slc15a1

3006. Transport of PhetyrLys, Extracellular (PHETYRLYSt)
   H+ [extracellular] + Phenylalanyl-Tyrosinyl-Lysine [extracellular] <-> H+ [cytosol] + Phenylalanyl-Tyrosinyl-Lysine [cytosol]
   Genes: Slc15a2 or Slc15a1

3007. Transport of ProArgAsp, Extracellular (PROARGASPt)
   H+ [extracellular] + Prolyl-Arginyl-Aspartate [extracellular] <-> H+ [cytosol] + Prolyl-Arginyl-Aspartate [cytosol]
   Genes: Slc15a2 or Slc15a1

3008. Transport of ProArgCys, Extracellular (PROARGCYSt)
   H+ [extracellular] + Prolyl-Arginyl-Cysteine [extracellular] <-> H+ [cytosol] + Prolyl-Arginyl-Cysteine [cytosol]
   Genes: Slc15a2 or Slc15a1

3009. Transport of ProAsnCys, Extracellular (PROASNCYSt)
   H+ [extracellular] + Prolyl-Asparaginyl-Cysteine [extracellular] <-> H+ [cytosol] + Prolyl-Asparaginyl-Cysteine [cytosol]
   Genes: Slc15a2 or Slc15a1

3010. Transport of ProCys, Extracellular (PROCYSt)
   H+ [extracellular] + Prolyl-Cysteine [extracellular] <-> H+ [cytosol] + Prolyl-Cysteine [cytosol]
   Genes: Slc15a2 or Slc15a1

3011. Transport of ProGlnPro, Extracellular (PROGLNPROt)
   H+ [extracellular] + Prolyl-Glutaminyl-Proline [extracellular] <-> H+ [cytosol] + Prolyl-Glutaminyl-Proline [cytosol]
   Genes: Slc15a2 or Slc15a1

3012. Transport of ProGluLys, Extracellular (PROGLULYSt)
   H+ [extracellular] + Prolyl-Glutamatsyl-Lysine [extracellular] <-> H+ [cytosol] + Prolyl-Glutamatsyl-Lysine [cytosol]
   Genes: Slc15a2 or Slc15a1

3013. Transport of ProHis, Extracellular (PROHISt)
   H+ [extracellular] + Prolyl-Histidine [extracellular] <-> H+ [cytosol] + Prolyl-Histidine [cytosol]
   Genes: Slc15a2 or Slc15a1

3014. Transport of ProHistyr, Extracellular (PROHISTYRt)
   H+ [extracellular] + Prolyl-Histidyl-Tyrosine [extracellular] <-> H+ [cytosol] + Prolyl-Histidyl-Tyrosine [cytosol]
   Genes: Slc15a2 or Slc15a1

3015. Transport of ProLeuArg, Extracellular (PROLEUARGt)
   H+ [extracellular] + Prolyl-Leucyl-Arginine [extracellular] <-> H+ [cytosol] + Prolyl-Leucyl-Arginine [cytosol]
   Genes: Slc15a2 or Slc15a1

3016. Transport of ProLysPro, Extracellular (PROLYSPROt)
   H+ [extracellular] + Prolyl-Lysyl-Proline [extracellular] <-> H+ [cytosol] + Prolyl-Lysyl-Proline [cytosol]
   Genes: Slc15a2 or Slc15a1

3017. Transport of ProPhe, Extracellular (PROPHEt)
   H+ [extracellular] + Prolyl-Phenylalanine [extracellular] <-> H+ [cytosol] + Prolyl-Phenylalanine [cytosol]
   Genes: Slc15a2 or Slc15a1

3018. Transport of ProProArg, Extracellular (PROPROARGt)
   H+ [extracellular] + Prolyl-Prolyl-Arginine [extracellular] <-> H+ [cytosol] + Prolyl-Prolyl-Arginine [cytosol]
   Genes: Slc15a2 or Slc15a1

3019. Transport of ProProPro, Extracellular (PROPROPROt)
   H+ [extracellular] + Prolyl-Prolyl-Proline [extracellular] <-> H+ [cytosol] + Prolyl-Prolyl-Proline [cytosol]
   Genes: Slc15a2 or Slc15a1

3020. Transport of ProTrpLys, Extracellular (PROTRPLYSt)
   H+ [extracellular] + Prolyl-Tryptophanyl-Lysine [extracellular] <-> H+ [cytosol] + Prolyl-Tryptophanyl-Lysine [cytosol]
   Genes: Slc15a2 or Slc15a1

3021. Transport of ProTrpThr, Extracellular (PROTRPTHRt)
   H+ [extracellular] + Prolyl-Tryptophanyl-Threonine [extracellular] <-> H+ [cytosol] + Prolyl-Tryptophanyl-Threonine [cytosol]
   Genes: Slc15a2 or Slc15a1

3022. Transport of ProValGln, Extracellular (PROVALGLNt)
   H+ [extracellular] + Prolyl-Valyl-Glutamine [extracellular] <-> H+ [cytosol] + Prolyl-Valyl-Glutamine [cytosol]
   Genes: Slc15a2 or Slc15a1

3023. Transport of SerArgAla, Extracellular (SERARGALAt)
   H+ [extracellular] + Seryl-Arginyl-Alanine [extracellular] <-> H+ [cytosol] + Seryl-Arginyl-Alanine [cytosol]
   Genes: Slc15a2 or Slc15a1

3024. Transport of SerArgTrp, Extracellular (SERARGTRPt)
   H+ [extracellular] + Seryl-Arginyl-Tryptophan [extracellular] <-> H+ [cytosol] + Seryl-Arginyl-Tryptophan [cytosol]
   Genes: Slc15a2 or Slc15a1

3025. Transport of SerCysArg, Extracellular (SERCYSARGt)
   H+ [extracellular] + Seryl-Cysteinyl-Arginine [extracellular] <-> H+ [cytosol] + Seryl-Cysteinyl-Arginine [cytosol]
   Genes: Slc15a2 or Slc15a1

3026. Transport of SerGlyGlu, Extracellular (SERGLYGLUt)
   H+ [extracellular] + Seryl-Glycyl-Glutamate [extracellular] <-> H+ [cytosol] + Seryl-Glycyl-Glutamate [cytosol]
   Genes: Slc15a2 or Slc15a1

3027. Transport of SerLysHis, Extracellular (SERLYSHISt)
   H+ [extracellular] + Seryl-Lysyl-Histidine [extracellular] <-> H+ [cytosol] + Seryl-Lysyl-Histidine [cytosol]
   Genes: Slc15a2 or Slc15a1

3028. Transport of SerPheLys, Extracellular (SERPHELYSt)
   H+ [extracellular] + Seryl-Phenylalanyl-Lysine [extracellular] <-> H+ [cytosol] + Seryl-Phenylalanyl-Lysine [cytosol]
   Genes: Slc15a2 or Slc15a1

3029. Transport of SerTrpHis, Extracellular (SERTRPHISt)
   H+ [extracellular] + Seryl-Tryptophanyl-Histidine [extracellular] <-> H+ [cytosol] + Seryl-Tryptophanyl-Histidine [cytosol]
   Genes: Slc15a2 or Slc15a1

3030. Transport of ThrArgtyr, Extracellular (THRARGTYRt)
   H+ [extracellular] + Threonyl-Arginyl-Tyrosine [extracellular] <-> H+ [cytosol] + Threonyl-Arginyl-Tyrosine [cytosol]
   Genes: Slc15a2 or Slc15a1

3031. Transport of ThrAsntyr, Extracellular (THRASNTYRt)
   H+ [extracellular] + Threonyl-Asparaginyl-Tyrosine [extracellular] <-> H+ [cytosol] + Threonyl-Asparaginyl-Tyrosine [cytosol]
   Genes: Slc15a2 or Slc15a1

3032. Transport of ThrGlnGlu, Extracellular (THRGLNGLUt)
   H+ [extracellular] + Threonyl-Glutaminyl-Glutamate [extracellular] <-> H+ [cytosol] + Threonyl-Glutaminyl-Glutamate [cytosol]
   Genes: Slc15a2 or Slc15a1

3033. Transport of ThrGlntyr, Extracellular (THRGLNTYRt)
   H+ [extracellular] + Threonyl-Glutaminyl-Tyrosine [extracellular] <-> H+ [cytosol] + Threonyl-Glutaminyl-Tyrosine [cytosol]
   Genes: Slc15a2 or Slc15a1

3034. Transport of ThrHisHis, Extracellular (THRHISHISt)
   H+ [extracellular] + Threonyl-Histidinyl-Histidine [extracellular] <-> H+ [cytosol] + Threonyl-Histidinyl-Histidine [cytosol]
   Genes: Slc15a2 or Slc15a1

3035. Transport of ThrIleArg, Extracellular (THRILEARGt)
   H+ [extracellular] + Threonyl-Isoleucyl-Arginine [extracellular] <-> H+ [cytosol] + Threonyl-Isoleucyl-Arginine [cytosol]
   Genes: Slc15a2 or Slc15a1

3036. Transport of ThrMetArg, Extracellular (THRMETARGt)
   H+ [extracellular] + Threonyl-Methionyl-Arginine [extracellular] <-> H+ [cytosol] + Threonyl-Methionyl-Arginine [cytosol]
   Genes: Slc15a2 or Slc15a1

3037. Transport of ThrPheArg, Extracellular (THRPHEARGt)
   H+ [extracellular] + Threonyl-Phenylalanyl-Arginine [extracellular] <-> H+ [cytosol] + Threonyl-Phenylalanyl-Arginine [cytosol]
   Genes: Slc15a2 or Slc15a1

3038. Transport of ThrSerArg, Extracellular (THRSERARGt)
   H+ [extracellular] + Threonyl-Seryl-Arginine [extracellular] <-> H+ [cytosol] + Threonyl-Seryl-Arginine [cytosol]
   Genes: Slc15a2 or Slc15a1

3039. Transport of ThrThrArg, Extracellular (THRTHRARGt)
   H+ [extracellular] + Threonyl-Threonyl-Arginine [extracellular] <-> H+ [cytosol] + Threonyl-Threonyl-Arginine [cytosol]
   Genes: Slc15a2 or Slc15a1

3040. Transport of ThrtyrMet, Extracellular (THRTYRMETt)
   H+ [extracellular] + Threonyl-Tyrosyl-Methionine [extracellular] <-> H+ [cytosol] + Threonyl-Tyrosyl-Methionine [cytosol]
   Genes: Slc15a2 or Slc15a1

3041. Transport of TrpAlaPro, Extracellular (TRPALAPROt)
   H+ [extracellular] + Tryptophanyl-Alanyl-Proline [extracellular] <-> H+ [cytosol] + Tryptophanyl-Alanyl-Proline [cytosol]
   Genes: Slc15a2 or Slc15a1

3042. Transport of TrpArgAla, Extracellular (TRPARGALAt)
   H+ [extracellular] + Tryptophanyl-Arginyl-Alanine [extracellular] <-> H+ [cytosol] + Tryptophanyl-Arginyl-Alanine [cytosol]
   Genes: Slc15a2 or Slc15a1

3043. Transport of TrpAspAsp, Extracellular (TRPASPASPt)
   H+ [extracellular] + Tryptophanyl-Aspartyl-Aspartate [extracellular] <-> H+ [cytosol] + Tryptophanyl-Aspartyl-Aspartate [cytosol]
   Genes: Slc15a2 or Slc15a1